7-cyano-7-deazaguanine biosynthesis in Halopiger aswanensis

Class: Purine metabolism. Proteins placed by automatic annotation (unreviewed entries).

Member: 7-carboxy-7-deazaguanine synthase (EC 4.3.99.3). Genes: queE (ATJ93_0712, A0A419WQG7)
  6-carboxy-5,6,7,8-tetrahydropterin + H(+) = 7-carboxy-7-carbaguanine + NH4(+) [RHEA:27974]
Member: 7-cyano-7-deazaguanine synthase (EC 6.3.4.20). Genes: queC (ATJ93_0711, A0A419WQJ2)
  7-carboxy-7-carbaguanine + NH4(+) + 2 ATP = 7-cyano-7-carbaguanine + 2 AMP + 2 diphosphate + 2 H(+) [RHEA:27982]
